FAD biosynthesis in Histidinibacterium aquaticum

Class: Cofactor biosynthesis. Proteins placed by automatic annotation (unreviewed entries).

Sub-pathway: FAD from FMN
Step 1 of 1: FAD synthase (EC 2.7.7.2); riboflavin kinase (EC 2.7.1.26). Genes: F3S47_03855 (A0A5J5GS23)
  FMN + ATP + H(+) = FAD + diphosphate [RHEA:17237]
  riboflavin + ATP = FMN + ADP + H(+) [RHEA:14357]
